Organism: Chondrus crispus
Source: MapMan bin assignment (Mercator4 X4, Ensembl Plants 39)

Genes assigned to this bin (1):
- CHC_T00008977001 (26S proteasome ATP-dependent regulatory subunit)

MapMan bin: Protein degradation > 26S proteasome > regulatory particle > ATPase subunits > RPT3 regulatory component
Identifier: 19.2.2.1.3
Parent bin: Protein degradation > 26S proteasome > regulatory particle > ATPase subunits
